EMBL GEMs Mycobacterium chubuense NBB4: Sulfur metabolism
Organism: Mycobacterium chubuense NBB4
4 reactions and 4 genes.
The model file names no subsystems; reactions are grouped by the subsystem or pathway that their identifiers have in BiGG, VMH, KEGG or MetaCyc, so a group may be only a fragment of its pathway.

1. FMNH2 dependent monooxygenase (FDMOtau)
   Reduced FMN + O2 + Taurine → Aminoacetaldehyde + FMN + H+ + H2O + Sulfite  (cytosol)
   Genes: WP_014818194.1

2. Aminoacetaldehyde oxidation (ALDD31)
   Aminoacetaldehyde + H2O + NAD+ → Glycine + 2 H+ + NADH  (cytosol)
   Genes: WP_014814351.1

3. MSHAMID
   H2O + Bimane conjugated mycothiol (mtb) → 1D-myo-inositol 2-deoxy-D-glucopyranoside + Acetyl-cystine-bimane  (cytosol)
   Genes: WP_041782179.1

4. Mycothiol synthase (MSHS)
   Acetyl-CoA + Cys-1D-myo-inositol 2-deoxy-D-glucopyranoside → CoA + Mycothiol (reduced)  (cytosol)
   Genes: WP_014817638.1